Organism: Zoysia japonica ssp. nagirizaki
Source: MapMan bin assignment (PLAZA 5.0)

Genes assigned to this bin (2):
- Zjn_sc00007.1.g12230.1.sm.mkhc
- Zjn_sc00017.1.g00430.1.am.mkhc

MapMan bin: Multi-process regulation > circadian clock system > evening oscillator protein (TOC1)
Identifier: 27.1.3
Parent bin: Multi-process regulation > circadian clock system
